Gibberellin signaling

Organism: Populus trichocarpa
Source: Plant Reactome R-PTI-5679411; GO: gibberellin mediated signaling pathway (GO:0010476)

Inferred computationally, by protein orthology, from the curated rice pathway; names of forms and residue numbers follow that pathway's proteins.

Part of: Hormone signaling, transport, and metabolism

Steps (the source gives no order; links and order are inferred where one step's product is used by another):

(1) GID1 binds GA4
Equation: GA4 [cytosol] + Homologues of GID1 (LOC_Os05g33730) [cytosol] → GA-GID1 complex [nucleoplasm]
Where:
  GA4 = gibberellin A4
  Homologues of GID1 (LOC_Os05g33730) = any of LOC18098845, LOC7473315, LOC7457976, LOC7458234
  GA-GID1 complex = complex of GA4, Homologues of GID1 (LOC_Os05g33730)
Next: step 3, step 2

(2) Transport of GA-GID1 complex to nucleus
Equation: GA-GID1 complex → GA-GID1 complex
Location: nucleoplasm
Next: step 3

(3) GA-GID1 complex binds SLR1/DELLA like
Equation: GA-GID1 complex + Homologues of SLR1 → GID1-GA-DELLA complex
Location: nucleoplasm
Where:
  Homologues of SLR1 = any of LOC7475521, LOC7482891
  GID1-GA-DELLA complex = complex of GA-GID1 complex, Homologues of SLR1

(4) GID1-GA-DELLA/SLR1/GID2 polyubiquitination and degradation
Equation: GID1-GA-DELLA/SLR1/ GID2 [nucleoplasm] → polyubquitination and proteosomal degradation of DELLA/SLR1
Where:
  GID1-GA-DELLA/SLR1/ GID2 = complex of GID1-GA-DELLA complex, Ghost homologue of GID 2 (LOC_Os02g36974)

(5) IDD-like-regulated transcription
Equation: IDD like → IDD induced transcription
Location: nucleoplasm
Positive regulators: Homologues of SLR1
Where:
  IDD like = any of LOC112326821, Homologues of IDD like (LOC_Os01g14010), Homologues of IDD like (LOC_Os01g39110), Homologues of IDD like (LOC_Os04g47860), Homologues of IDD like (LOC_Os08g36390)
  Homologues of IDD like (LOC_Os01g14010) = any of LOC18096584, LOC7497285
  Homologues of IDD like (LOC_Os01g39110) = any of LOC7462254, LOC18107611
  Homologues of IDD like (LOC_Os04g47860) = any of LOC7462634, LOC18101539, LOC18101538, LOC18102534
  Homologues of IDD like (LOC_Os08g36390) = any of LOC7454015, LOC7471448, LOC18102538, LOC18105581

(6) PIF-like-regulated transcription
Equation: PIF4 like → PIF regulated transcription
Location: nucleoplasm
Where:
  PIF4 like = any of LOC7480707, Homologues of PIF like (LOC_Os03g56950)
  Homologues of PIF like (LOC_Os03g56950) = any of LOC7464824, LOC7480707

(7) BZR/BES-regulated transcription
Equation: BZR/BES → BZR regulated transcription
Location: nucleoplasm
Negative regulators: Homologues of SLR1
Where:
  BZR/BES = any of Homologues of BES like (LOC_Os07g39220), Homologues of BZR1 (LOC_Os01g10610)
  Homologues of BES like (LOC_Os07g39220) = any of LOC18099311, LOC18105008, LOC7478010, LOC7453898
  Homologues of BZR1 (LOC_Os01g10610) = any of LOC7455933, LOC18095445, LOC18109687

Members (28): LOC112326821, LOC18095445, LOC18096584, LOC18098845, LOC18099311, LOC18101538, LOC18101539, LOC18102534, LOC18102538, LOC18105008, LOC18105581, LOC18107611, LOC18109687, LOC7453898, LOC7454015, LOC7455933, LOC7457976, LOC7458234, LOC7462254, LOC7462634, LOC7464824, LOC7471448, LOC7473315, LOC7475521, LOC7478010, LOC7480707, LOC7482891, LOC7497285